UMP biosynthesis via salvage pathway in Trichoderma parareesei

Class: Pyrimidine metabolism. Proteins placed by automatic annotation (unreviewed entries).

Other members. Genes: A9Z42_0031240 (A0A2H2ZTZ2)
